Organism: Microvirga brassicacearum. Proteins placed by automatic annotation (unreviewed entries).

Sub-pathway: L-tryptophan from chorismate
Step 1 of 5: anthranilate synthase (EC 4.1.3.27). Genes: trpE (FEZ63_14720, A0A5N3P9B8)
  chorismate + L-glutamine = anthranilate + pyruvate + L-glutamate + H(+) [RHEA:21732]
Step 2 of 5: anthranilate phosphoribosyltransferase (EC 2.4.2.18). Genes: trpD (FEZ63_22460, A0A5N3P4C8)
  N-(5-phospho-beta-D-ribosyl)anthranilate + diphosphate = 5-phospho-alpha-D-ribose 1-diphosphate + anthranilate [RHEA:11768]
Step 3 of 5: phosphoribosylanthranilate isomerase (EC 5.3.1.24). Genes: trpF (FEZ63_05140, A0A5N3PF98)
  N-(5-phospho-beta-D-ribosyl)anthranilate = 1-(2-carboxyphenylamino)-1-deoxy-D-ribulose 5-phosphate [RHEA:21540]
Step 4 of 5: indole-3-glycerol-phosphate synthase (EC 4.1.1.48). Genes: trpC (FEZ63_22465, A0A5N3P4C4)
  1-(2-carboxyphenylamino)-1-deoxy-D-ribulose 5-phosphate + H(+) = (1S,2R)-1-C-(indol-3-yl)glycerol 3-phosphate + CO2 + H2O [RHEA:23476]
Step 5 of 5: tryptophan synthase (EC 4.2.1.20). Genes: trpB (FEZ63_05145, A0A5N3PF93), trpA (FEZ63_05150, A0A5N3PFH3)
  (1S,2R)-1-C-(indol-3-yl)glycerol 3-phosphate + L-serine = D-glyceraldehyde 3-phosphate + L-tryptophan + H2O [RHEA:10532]

Pathway: L-tryptophan biosynthesis (amino-acid biosynthesis) in Microvirga brassicacearum.
